Tetrahydrofolate biosynthesis in Pseudorhodobacter turbinis

Class: Cofactor biosynthesis. Proteins placed by automatic annotation (unreviewed entries).

Sub-pathway: 7,8-dihydrofolate from 2-amino-4-hydroxy-6-hydroxymethyl-7,8-dihydropteridine diphosphate and 4-aminobenzoate
Step 1 of 2: dihydropteroate synthase (EC 2.5.1.15). Genes: folP (EOK75_14445, A0A4P8EIM7)
  (7,8-dihydropterin-6-yl)methyl diphosphate + 4-aminobenzoate = 7,8-dihydropteroate + diphosphate [RHEA:19949]
Step 2 of 2: tetrahydrofolate synthase (EC 6.3.2.17); dihydrofolate synthase (EC 6.3.2.12). Genes: EOK75_09845 (A0A4P8EGT4)
  (6S)-5,6,7,8-tetrahydrofolyl-(gamma-L-Glu)(n) + L-glutamate + ATP = (6S)-5,6,7,8-tetrahydrofolyl-(gamma-L-Glu)(n+1) + ADP + phosphate + H(+) [RHEA:10580]
  7,8-dihydropteroate + L-glutamate + ATP = 7,8-dihydrofolate + ADP + phosphate + H(+) [RHEA:23584]
  10-formyltetrahydrofolyl-(gamma-L-Glu)(n) + L-glutamate + ATP = 10-formyltetrahydrofolyl-(gamma-L-Glu)(n+1) + ADP + phosphate + H(+) [RHEA:51904]
  (6R)-5,10-methylenetetrahydrofolyl-(gamma-L-Glu)(n) + L-glutamate + ATP = (6R)-5,10-methylenetetrahydrofolyl-(gamma-L-Glu)(n+1) + ADP + phosphate + H(+) [RHEA:51912]

Not placed at a step:
Other members. Genes: folK (EOK75_15265, A0A4P8EIZ1)
